# Cell cycle organisation > organelle division > plastid division > FtsZ ring placement > assembly factor (MinD)

Organism: Chlamydomonas reinhardtii
Source: MapMan bin assignment (PLAZA 5.0)

Genes assigned to this bin (1):
- CHLRE_12g522950v5 (uncharacterized protein)

Identifier: 13.6.1.2.1
Parent bin: Cell cycle organisation > organelle division > plastid division > FtsZ ring placement
